One subsystem of AGORA2 Enterococcus faecalis ERR2221251, a genome-scale metabolic model of Enterococcus faecalis ERR2221251, version 2.01: 8 reactions and 4 genes.

reaction | equation | compartment | EC | gene rule | PMID
Acetyl-L,L-diaminopimelate aminotransferase | 2-Oxoglutarate + N6-Acetyl-LL-2,6-diaminoheptanedioate <=> N Acetyl L 2 amino 6 oxopimelate + L-glutamate | cytosol | 2.6.1.- | ERR2221251.contigs.RAST.CDS.992 | -
N-acetyl-L,L-diaminopimelate deacetylase irreversible | H2O + N6-Acetyl-LL-2,6-diaminoheptanedioate => LL-2,6-Diaminoheptanedioate + Acetate | cytosol | - | ERR2221251.contigs.RAST.CDS.2252 | -
diaminopimelate epimerase | LL-2,6-Diaminoheptanedioate <=> meso-2,6-Diaminoheptanedioate | cytosol | 5.1.1.7 | ERR2221251.contigs.RAST.CDS.690 | -
diaminopimelate decarboxylase | meso-2,6-Diaminoheptanedioate + H+ => CO2 + L-lysine | cytosol | 4.1.1.20 | ERR2221251.contigs.RAST.CDS.2544 | -
lysine decarboxylase | H+ + L-lysine => 1,5-Diaminopentane + CO2 | cytosol | 4.1.1.18 | - | -
dihydrodipicolinate synthase | L-Aspartate 4-semialdehyde + Pyruvate => 2,3-Dihydrodipicolinate + 2 H2O + H+ | cytosol | 4.3.3.7 | - | -
dihydrodipicolinate reductase (NADPH) | 2,3-Dihydrodipicolinate + H+ + NADPH => NADP+ + 2,3,4,5-Tetrahydrodipicolinate | cytosol | 1.3.1.26 | - | -
L-2-Amino-6-oxopimelate conversion to 2,3,4,5-Tetrahydrodipicolinate (spontaneous) | L-2-Amino-6-oxopimelate => H2O + H+ + 2,3,4,5-Tetrahydrodipicolinate | cytosol | - | - | -

Subsystem: Lysine metabolism